Transport, extracellular in Bacteroides clarus ERR2230074
Subsystem of AGORA2 Bacteroides clarus ERR2230074, a genome-scale metabolic model of Bacteroides clarus ERR2230074, version 2.01. It holds 3 reactions.

reaction | equation | compartment | EC | gene rule | PMID
cholesterol diffusion extracellular to periplasm | cholesterol [extracellular space] <-> cholesterol [periplasm] | several | - | - | -
Orotate diffusion extracellular to periplasm | Orotate [extracellular space] <-> Orotate [periplasm] | several | - | - | -
Pyridoxal 5-phosphate diffusion extracellular to periplasm | Pyridoxal 5-phosphate [extracellular space] <-> Pyridoxal 5-phosphate [periplasm] | several | - | - | -